L-histidine biosynthesis in Catenovulum maritimum

Class: Amino-acid biosynthesis. Proteins placed by automatic annotation (unreviewed entries).

Sub-pathway: L-histidine from 5-phospho-alpha-D-ribose 1-diphosphate
Step 3 of 9: phosphoribosyl-AMP cyclohydrolase (EC 3.5.4.19); phosphoribosyl-ATP diphosphatase (EC 3.6.1.31). Genes: hisI (XM47_03345, A0A0J8GUX6)
  1-(5-phospho-beta-D-ribosyl)-5'-AMP + H2O = 1-(5-phospho-beta-D-ribosyl)-5-[(5-phospho-beta-D-ribosylamino)methylideneamino]imidazole-4-carboxamide [RHEA:20049]
  1-(5-phospho-beta-D-ribosyl)-ATP + H2O = 1-(5-phospho-beta-D-ribosyl)-5'-AMP + diphosphate + H(+) [RHEA:22828]
Step 4 of 9: 1-(5-phosphoribosyl)-5-[(5-phosphoribosylamino)methylideneamino]imidazole-4-carboxamide isomerase (EC 5.3.1.16). Genes: hisA (XM47_03335, A0A0J8H0N6)
  1-(5-phospho-beta-D-ribosyl)-5-[(5-phospho-beta-D-ribosylamino)methylideneamino]imidazole-4-carboxamide = 5-[(5-phospho-1-deoxy-D-ribulos-1-ylimino)methylamino]-1-(5-phospho-beta-D-ribosyl)imidazole-4-carboxamide [RHEA:15469]
Step 5 of 9: imidazole glycerol-phosphate synthase (EC 4.3.2.10). Genes: hisF (XM47_03340, A0A0J8GZB9)
  5-[(5-phospho-1-deoxy-D-ribulos-1-ylimino)methylamino]-1-(5-phospho-beta-D-ribosyl)imidazole-4-carboxamide + L-glutamine = D-erythro-1-(imidazol-4-yl)glycerol 3-phosphate + 5-amino-1-(5-phospho-beta-D-ribosyl)imidazole-4-carboxamide + L-glutamate + H(+) [RHEA:24793]
Step 5 of 9: imidazole glycerol-phosphate synthase (EC 4.3.2.10); glutaminase (EC 3.5.1.2). Genes: hisH (XM47_03330, A0A0J8GV17)
  5-[(5-phospho-1-deoxy-D-ribulos-1-ylimino)methylamino]-1-(5-phospho-beta-D-ribosyl)imidazole-4-carboxamide + L-glutamine = D-erythro-1-(imidazol-4-yl)glycerol 3-phosphate + 5-amino-1-(5-phospho-beta-D-ribosyl)imidazole-4-carboxamide + L-glutamate + H(+) [RHEA:24793]
  L-glutamine + H2O = L-glutamate + NH4(+) [RHEA:15889]
Step 6 of 9: imidazoleglycerol-phosphate dehydratase (EC 4.2.1.19); histidinol-phosphatase (EC 3.1.3.15). Genes: hisB (XM47_03325, A0A0J8JPK3)
  D-erythro-1-(imidazol-4-yl)glycerol 3-phosphate = 3-(imidazol-4-yl)-2-oxopropyl phosphate + H2O [RHEA:11040]
  L-histidinol phosphate + H2O = L-histidinol + phosphate [RHEA:14465]
Step 7 of 9: histidinol-phosphate transaminase (EC 2.6.1.9). Genes: hisC (XM47_14965, A0A0J8GUH5), hisC (XM47_03320, A0A0J8GUX1)
  L-histidinol phosphate + 2-oxoglutarate = 3-(imidazol-4-yl)-2-oxopropyl phosphate + L-glutamate [RHEA:23744]
Step 9 of 9: histidinol dehydrogenase (EC 1.1.1.23). Genes: hisD (XM47_03315, A0A0J8GZB5)
  L-histidinol + 2 NAD(+) + H2O = L-histidine + 2 NADH + 3 H(+) [RHEA:20641]
